Organism: Caenibius tardaugens NBRC 16725. Proteins placed by automatic annotation (unreviewed entries).

Sub-pathway: 5,6,7,8-tetrahydrofolate from 7,8-dihydrofolate
Step 1 of 1: dihydrofolate reductase (EC 1.5.1.3). Genes: folA (NT2_04_04170, U2ZUE7)
  (6S)-5,6,7,8-tetrahydrofolate + NADP(+) = 7,8-dihydrofolate + NADPH + H(+) [RHEA:15009]

Not placed at a step:
Other members. Genes: folK (NT2_12_00640, U2YPG2)

Pathway: tetrahydrofolate biosynthesis (cofactor biosynthesis) in Caenibius tardaugens NBRC 16725.
